Phospholipid metabolism in Hippolais icterina

Class: Lipid metabolism. Proteins placed by automatic annotation (unreviewed entries).

Member: phosphatidate phosphatase (EC 3.1.3.4); diacylglycerol diphosphate phosphatase (EC 3.6.1.75); 2-lysophosphatidate phosphatase (EC 3.1.3.106). Genes: Plpp1 (HIPICT_R01099, A0A7L2LPT2)
  a 1,2-diacyl-sn-glycero-3-phosphate + H2O = a 1,2-diacyl-sn-glycerol + phosphate [RHEA:27429]
  (9Z)-octadecenoyl-sn-glycero-3-phosphate + H2O = (9Z-octadecenoyl)-glycerol + phosphate [RHEA:50884]
  an N-acylsphing-4-enine 1-phosphate + H2O = an N-acylsphing-4-enine + phosphate [RHEA:33743]
  1,2-dihexadecanoyl-sn-glycero-3-phosphate + H2O = 1,2-dihexadecanoyl-sn-glycerol + phosphate [RHEA:43236]
  N-(9Z-octadecenoyl)-ethanolamine phosphate + H2O = N-(9Z-octadecenoyl) ethanolamine + phosphate [RHEA:62160]
  a monoacyl-sn-glycero-3-phosphate + H2O = a monoacylglycerol + phosphate [RHEA:46736]
  N-(octanoyl)-sphing-4-enine-1-phosphate + H2O = N-octanoylsphing-4-enine + phosphate [RHEA:62040]
  1,2-di-(9Z-octadecenoyl)-sn-glycero-3-phosphate + H2O = 1,2-di-(9Z-octadecenoyl)-sn-glycerol + phosphate [RHEA:43244]
  sphing-4-enine 1-phosphate + H2O = sphing-4-enine + phosphate [RHEA:27518]
  a 1,2-diacyl-sn-glycerol 3-diphosphate + H2O = a 1,2-diacyl-sn-glycero-3-phosphate + phosphate + H(+) [RHEA:27449]
  1-(9Z-octadecenoyl)-sn-glycero-3-phosphate + H2O = 1-(9Z-octadecenoyl)-sn-glycerol + phosphate [RHEA:39835]
  1-hexadecanoyl-2-(9Z-octadecenoyl)-sn-glycero-3-phosphate + H2O = 1-hexadecanoyl-2-(9Z-octadecenoyl)-sn-glycerol + phosphate [RHEA:41255]
  a 1-acyl-sn-glycero-3-phosphate + H2O = a 1-acyl-sn-glycerol + phosphate [RHEA:33155]
Other members. Genes: Lpcat1 (HIPICT_R13979, A0A7L2L8A0), Plpp4_0 (HIPICT_R09054, A0A7L2LTY3), Plpp4_1 (HIPICT_R11218, A0A7L2LWU0)
